Organism: Gemmata massiliana. Proteins placed by automatic annotation (unreviewed entries).

Other members. Genes: SOIL9_72580 (A0A6P2DPE9)

Pathway: UDP-alpha-D-xylose biosynthesis (nucleotide-sugar biosynthesis) in Gemmata massiliana.
